A KEGG organism pathway
Organism: Xanthomonas arboricola (Prokaryotes > Bacteria > other Gammaproteobacteria > Xanthomonas)
Genes are placed on KEGG's reference pathway by orthology. The organism may not use every step.

[Reactions]
2,5-Dichloro-carboxymethylenebut-2-en-4-olide => 2,5-Dichloro-4-oxohex-2-enedioate. 2,5-Dichloro-carboxymethylenebut-2-en-4-olide + H2O <=> 2,5-Dichloro-4-oxohex-2-enedioate (R06835, EC 3.1.1.45). Catalysed by carboxymethylenebutenolidase: XB05_08490.
cis-2-Chloro-4-carboxymethylenebut-2-en-1,4-olide => 2-Chloromaleylacetate. cis-2-Chloro-4-carboxymethylenebut-2-en-1,4-olide + H2O <=> 2-Chloromaleylacetate (R05511, EC 3.1.1.45). Catalysed by carboxymethylenebutenolidase: XB05_08490.
trans-4-Carboxymethylenebut-2-en-4-olide => 2-Maleylacetate. trans-4-Carboxymethylenebut-2-en-4-olide + H2O <=> 2-Maleylacetate (R06838, EC 3.1.1.45). Catalysed by carboxymethylenebutenolidase: XB05_08490.
4-Chlorocatechol => 3-Chloro-cis,cis-muconate. 4-Chlorocatechol + Oxygen <=> 3-Chloro-cis,cis-muconate (R04258, EC 1.13.11.1). Catalysed by catechol 1,2-dioxygenase: XB05_19225.
cis-4-Carboxymethylenebut-2-en-4-olide => 2-Maleylacetate. cis-4-Carboxymethylenebut-2-en-4-olide + H2O <=> 2-Maleylacetate (R03893, EC 3.1.1.45). Catalysed by carboxymethylenebutenolidase: XB05_08490.
3-Chloro-cis,cis-muconate => Protoanemonin. 3-Chloro-cis,cis-muconate <=> Protoanemonin + Hydrochloric acid + CO2 (R05390, EC 5.5.1.1). Catalysed by muconate cycloisomerase: XB05_19215.
Protoanemonin => cis-Acetylacrylate. Protoanemonin + H2O <=> cis-Acetylacrylate (R05510, EC 3.1.1.45). Catalysed by carboxymethylenebutenolidase: XB05_08490.
Tetrachlorocatechol => Tetrachloro-cis,cis-muconate. Tetrachlorocatechol + Oxygen <=> Tetrachloro-cis,cis-muconate (R09134, EC 1.13.11.1). Catalysed by catechol 1,2-dioxygenase: XB05_19225.
2,3,5-Trichlorodienelactone => 2,3,5-Trichloromaleylacetate. 2,3,5-Trichlorodienelactone + H2O <=> 2,3,5-Trichloromaleylacetate (R09136, EC 3.1.1.45). Catalysed by carboxymethylenebutenolidase: XB05_08490.

The pathway described above: Chlorocyclohexane and chlorobenzene degradation - Xanthomonas arboricola
KEGG pathway xar00361
Class: Metabolism > Xenobiotics biodegradation and metabolism
